Pyrimidine biosynthesis in Mariniplasma anaerobium Mahy22

Genome GCF_016865445.1 (Mycoplasmota); 5 of 10 orthologous groups present.

- AllB, Dihydroorotase (COG0044; EC 3.5.2.3): MPAN_RS08255 (WP_176239374.1, 435 aa)
  (S)-dihydroorotate + H2O = N-carbamoyl-L-aspartate + H(+)
- PyrD, Dihydroorotate dehydrogenase (COG0167; EC 1.3.5.2): MPAN_RS08245 (WP_176239372.1, 358 aa)
  (S)-dihydroorotate + a quinone = orotate + a quinol
- Adk, Adenylate kinase (COG0563; EC 2.7.4.3): MPAN_RS01295 (WP_176239733.1, 216 aa), MPAN_RS01495 (WP_176239694.1, 175 aa)
  AMP + ATP = 2 ADP
- PyrH, Uridylate kinase (COG0528; EC 2.7.4.22): MPAN_RS07210 (WP_176240058.1, 237 aa)
  UMP + ATP = UDP + ADP
- PyrG, CTP synthase (UTP-ammonia lyase) (COG0504; EC 6.3.4.2): MPAN_RS08820 (WP_176239491.1, 533 aa)
  UTP + L-glutamine + ATP + H2O = CTP + L-glutamate + ADP + phosphate + 2 H(+)
Not found in this genome: PyrB (COG0540), PyrC (COG0418), PyrE (COG0461), PyrF (COG0284), Ndk (COG0105)
